Acetyl-CoA biosynthesis in Pseudomonas fildesensis

Class: Metabolic intermediate biosynthesis. Proteins placed by automatic annotation (unreviewed entries).

Sub-pathway: acetyl-CoA from acetate
Step 2 of 2: phosphate acetyltransferase (EC 2.3.1.8). Genes: ACR52_11780 (A0A0J8FYN5)
  acetyl-CoA + phosphate = acetyl phosphate + CoA [RHEA:19521]
